XMP biosynthesis via de novo pathway in Phreatobacter stygius

Class: Purine metabolism. Proteins placed by automatic annotation (unreviewed entries).

Sub-pathway: XMP from IMP
Step 1 of 1: IMP dehydrogenase (EC 1.1.1.205). Genes: guaB (E8M01_29035, A0A4D7BJG8)
  IMP + NAD(+) + H2O = XMP + NADH + H(+) [RHEA:11708]
